EMBL GEMs Herpetosiphon geysericola DSM 7119: Tyrosine, Tryptophan, and Phenylalanine Metabolism
Organism: Herpetosiphon geysericola DSM 7119
20 reactions and 26 genes.
The model file names no subsystems; reactions are grouped by the subsystem or pathway that their identifiers have in BiGG, VMH, KEGG or MetaCyc, so a group may be only a fragment of its pathway.

1. 3-deoxy-D-arabino-heptulosonate 7-phosphate synthetase, EC 2.5.1.54
   D-Erythrose 4-phosphate + H2O + Phosphoenolpyruvate -> 2-Dehydro-3-deoxy-D-arabino-heptonate 7-phosphate + Phosphate  (cytosol)
   Genes: WP_054535377.1 or WP_054535451.1

2. 3-dehydroquinate synthase, EC 4.2.3.4
   2-Dehydro-3-deoxy-D-arabino-heptonate 7-phosphate -> 3-Dehydroquinate + Phosphate  (cytosol)
   Genes: WP_054532593.1 or WP_083470100.1

3. 3-dehydroquinate dehydratase, irreversible, EC 4.2.1.10
   3-Dehydroquinate -> 3-Dehydroshikimate + H2O  (cytosol)
   Genes: WP_054533525.1

4. Shikimate dehydrogenase, EC 1.1.1.282
   3-Dehydroshikimate + H+ + NADPH <-> NADP+ + Shikimate  (cytosol)
   Genes: WP_083470001.1

5. Shikimate kinase, EC 2.7.1.71
   ATP + Shikimate -> ADP + H+ + Shikimate 5-phosphate  (cytosol)
   Genes: WP_054533660.1

6. 3-phosphoshikimate 1-carboxyvinyltransferase, EC 2.5.1.19
   Phosphoenolpyruvate + Shikimate 5-phosphate <-> 5-O-(1-Carboxyvinyl)-3-phosphoshikimate + Phosphate  (cytosol)
   Genes: WP_054532953.1

7. Chorismate synthase, EC 4.2.3.5
   5-O-(1-Carboxyvinyl)-3-phosphoshikimate -> Chorismate + Phosphate  (cytosol)
   Genes: WP_054534670.1

8. Anthranilate synthase, EC 4.1.3.27
   Chorismate + L-Glutamine -> Anthranilate + L-Glutamate + H+ + Pyruvate  (cytosol)
   Genes: WP_054534801.1 or (WP_054533538.1 and WP_054535316.1)

9. Anthranilate phosphoribosyltransferase, EC 2.4.2.18
   Anthranilate + 5-Phospho-alpha-D-ribose 1-diphosphate -> Diphosphate + N-(5-Phospho-D-ribosyl)anthranilate  (cytosol)
   Genes: WP_054534258.1

10. Phosphoribosylanthranilate isomerase (irreversible), EC 5.3.1.24
   N-(5-Phospho-D-ribosyl)anthranilate -> 1-(2-Carboxyphenylamino)-1-deoxy-D-ribulose 5-phosphate  (cytosol)
   Genes: WP_054534531.1

11. Indole-3-glycerol-phosphate synthase, EC 4.1.1.48
   1-(2-Carboxyphenylamino)-1-deoxy-D-ribulose 5-phosphate + H+ -> C'-(3-Indolyl)-glycerol 3-phosphate + CO2 + H2O  (cytosol)
   Genes: WP_054534108.1

12. Tryptophan synthase (indoleglycerol phosphate), EC 4.2.1.20
   C'-(3-Indolyl)-glycerol 3-phosphate + L-Serine -> Glyceraldehyde 3-phosphate + H2O + L-Tryptophan  (cytosol)
   Genes: WP_054536022.1 or (WP_054536022.1 and WP_054536815.1)

13. Tryptophan synthase (indoleglycerol phosphate), EC 4.2.1.20
   C'-(3-Indolyl)-glycerol 3-phosphate -> Glyceraldehyde 3-phosphate + Indole  (cytosol)
   Genes: WP_054536022.1

14. Tryptophan synthase (indole), EC 4.2.1.20
   Indole + L-Serine -> H2O + L-Tryptophan  (cytosol)
   Genes: WP_054536815.1

15. Phenylalanine transaminase, EC 2.6.1.9
   2-Oxoglutarate + L-Phenylalanine <-> L-Glutamate + Phenylpyruvate  (cytosol)
   Genes: WP_054532912.1 or WP_054535059.1 or WP_054535523.1 or WP_054536473.1 or WP_054537492.1 or WP_083470041.1

16. Tyrosine transaminase, EC 2.6.1.1, 2.6.1.5, 2.6.1.57
   2-Oxoglutarate + L-Tyrosine <-> 3-(4-Hydroxyphenyl)pyruvate + L-Glutamate  (cytosol)
   Genes: WP_054535059.1 or WP_054535523.1 or WP_054536473.1 or WP_054537492.1 or WP_083470041.1

17. Chorismate mutase, EC 5.4.99.5
   Chorismate -> Prephenate  (cytosol)
   Genes: WP_054532915.1 or WP_054535450.1

18. Prephenate dehydrogenase, EC 1.3.1.12
   NAD+ + Prephenate -> 3-(4-Hydroxyphenyl)pyruvate + CO2 + NADH  (cytosol)
   Genes: WP_054534672.1

19. Prephenate dehydratase, EC 4.2.1.91
   H+ + Prephenate -> CO2 + H2O + Phenylpyruvate  (cytosol)
   Genes: WP_054532915.1

20. Indolepyruvate ferredoxin oxidoreductase
   CoA + Indolepyruvate + Ferredoxin (oxidized form 4:2) <-> CO2 + H+ + Ferredoxin (reduced form 4:2) + S-2-(indol-3-yl)acetyl-CoA  (cytosol)